Lipopolysaccharide biosynthesis in Bacteroides ilei (metagenomic species pangenome msp_1229)
Subsystem of Gut microbiome atlas model msp_1229, a genome-scale metabolic model of Bacteroides ilei (metagenomic species pangenome msp_1229). It holds 12 reactions.
The model file names no subsystems; reactions are grouped by the subsystem or pathway that their identifiers have in BiGG, VMH, KEGG or MetaCyc, so a group may be only a fragment of its pathway.

- H2O + Phosphoenolpyruvate + D-Arabinose5-phosphate → Phosphate + H+ + 3-Deoxy-D-manno-octulosonate8-phosphate in the cytosol. 2-Dehydro-3-deoxy-D-octonate-8-phosphate (EC 2.5.1.55, 4.1.2.16), no gene assigned.
- H2O + 3-Deoxy-D-manno-octulosonate8-phosphate → Phosphate + H+ + KDO in the cytosol. 3-Deoxy-D-manno-octulosonate-8-phosphate 8-phosphohydrolase (EC 3.1.3.45), no gene assigned.
- CTP + KDO → PPi + CMP-KDO in the cytosol. CTP:3-deoxy-D-manno-octulosonate cytidylyltransferase (EC 2.7.7.38), no gene assigned.
- CMP-KDO + Lipid IV(A) ⇌ CMP + KDO-lipid IV(A) in the cytosol. 3-deoxy-D-manno-octulosonic acid transferase (EC 2.-.-.-), no gene assigned.
- CMP-KDO + KDO-lipid IV(A) ⇌ CMP + kdo2-lipid iva in the cytosol. 3-deoxy-D-manno-octulosonic acid transferase (EC 2.-.-.-), no gene assigned.
- kdo2-lipid iva + Dodecanoyl-ACP → Lauroyl-KDO2-lipid IV(A) + ACP in the cytosol. Endotoxin Synthesis (lauroyl transferase) (EC 2.3.1.-), no gene assigned.
- UDP-N-acetylglucosamine + HMA → UDP-3-O-(beta-hydroxymyristoyl)-N-acetylglucosamine + ACP in the cytosol. (R)-3-Hydroxytetradecanoly-[acyl-carrier-protein]:UDP-N-acetyl- (EC 2.3.1.129), no gene assigned.
- H2O + UDP-3-O-(beta-hydroxymyristoyl)-N-acetylglucosamine → Acetate + UDP-3-O-(beta-hydroxymyristoyl)-D-glucosamine in the cytosol. UDP-3-O-acetylglucosamine deacetylase (EC 3.5.1.-), no gene assigned.
- UDP-3-O-(beta-hydroxymyristoyl)-D-glucosamine + HMA → H+ + UDP-2,3-bis(3-hydroxytetradecanoyl)glucosamine + ACP in the cytosol. UDP-3-O-(3-hydroxymyristoyl)glucosamine acyltransferase (EC 2.3.1.-), no gene assigned.
- H2O + UDP-2,3-bis(3-hydroxytetradecanoyl)glucosamine → UMP + Lipid X in the cytosol. UDP-2,3-bis(3-hydroxytetradecanoyl)glucosamine diphosphatase (EC 3.6.1.-), no gene assigned.
- UDP-2,3-bis(3-hydroxytetradecanoyl)glucosamine + Lipid X ⇌ UDP + Lipid A disaccharide in the cytosol. UDP-2,3-bis(3-hydroxytetradecanoyl)-beta-D-glucosamine:2,3-bis-(3- (EC 2.4.1.182), no gene assigned.
- ATP + Lipid A disaccharide → ADP + Lipid IV(A) in the cytosol. ATP:2,3,2',3'-tetrakis(3-hydroxytetradecanoyl)-D-glucosaminyl-beta- (EC 2.7.1.130), no gene assigned.